Organism: Amborella trichopoda. PlantSEED functional roles with their genes and reactions; genes were assigned by protein similarity to curated Arabidopsis enzymes.

Alpha-galactosidase (EC 3.2.1.22)
  genes: evm_27.model.AmTr_v1.0_scaffold00003.282, evm_27.model.AmTr_v1.0_scaffold00171.32, evm_27.model.AmTr_v1.0_scaffold00001.186, evm_27.model.AmTr_v1.0_scaffold00171.31, evm_27.model.AmTr_v1.0_scaffold00007.191
  H2O + Melibiose <=> beta-D-Glucose + alpha-D-Galactose

PlantSEED subsystem: Melibiose degradation.
Class: Carbohydrates
MetaCyc pathways covered: melibiose degradation